Arginine and proline metabolism in Zymoseptoria brevis
Subsystem of Zymoseptoria_brevis_gca_000966595.ASM96659v1-M-810.5470989025537 (icakin/zt-temperature-prothioconazole), a genome-scale metabolic model of Zymoseptoria brevis. It holds 19 reactions and 19 genes.
The model file names no subsystems; reactions are grouped by the subsystem or pathway that their identifiers have in BiGG, VMH, KEGG or MetaCyc, so a group may be only a fragment of its pathway.

- 2 L-argininium + 3 NADPH(4-) + 4 dioxygen + H+ -> 2 L-citrulline zwitterion + 3 NADP(3-) + 2 nitric oxide + 4 water in the cytosol. L-arginine.NADPH:oxygen oxidoreductase (nitric-oxide-forming) (1.14.13.39), encoded by KJY00743.
- 4-ammoniobutanal + water + NAD(1-) -> 4-aminobutanoate + 3 H+ + NADH(2-) in the mitochondrion. 4-Aminobutyraldehyde:NAD+ oxidoreductase(1.2.1.3|1.2.1.19|1.2.1.-), encoded by KJY01957 or KJX97185 or KJX94385 or KJX95724.
- water + dioxygen + spermine(4+) -> 3-aminopropanal + hydrogen peroxide + spermidine(3+) + H+ in the cytosol. spermidine:oxygen oxidoreductase (spermidine-forming) (1.5.3.16|1.5.3.17), encoded by KJX97377.
- water + dioxygen + spermidine(3+) -> trimethylenediaminium(2+) + 4-ammoniobutanal + hydrogen peroxide in the cytosol. spermidine:(acceptor) oxidoreductase (1.5.3.14), encoded by KJX94209.
- water + dioxygen + spermidine(3+) -> 3-aminopropanal + hydrogen peroxide + putrescine + H+ in the cytosol. spermidine:oxygen oxidoreductase (3-aminopropanal-forming) (1.5.3.17), encoded by KJX97377.
- acetyl-CoA(4-) + L-glutamate -> N-acetyl-L-glutamate(2-) + coenzyme A(4-) + H+ in the mitochondrion. acetyl-CoA:L-glutamate N-acetyltransferase (2.3.1.1), encoded by KJY02460.
- N-acetyl-L-glutamate(2-) + ATP(4-) -> N-acetyl-L-glutamyl 5-phosphate + ADP(3-) in the mitochondrion. ATP:N-acetyl-L-glutamate 5-phosphotransferase (2.7.2.8), encoded by KJY00717.
- N-acetyl-L-glutamyl 5-phosphate + 2 H+ + NADPH(4-) -> N-acetyl-L-glutamate 5-semialdehyde + NADP(3-) + hydrogenphosphate in the mitochondrion. N-acetyl-L-glutamate-5-semialdehyde:NADP+ 5-oxidoreductase (phosphrylating) (1.2.1.38), encoded by KJY00717.
- N-acetyl-L-glutamate 5-semialdehyde + L-glutamate -> N(2)-acetyl-L-ornithine zwitterion + 2-oxoglutarate + H+ in the mitochondrion. N2-Acetyl-L-ornithine:2-oxoglutarate aminotransferase (2.6.1.11), encoded by KJX94763.
- N(2)-acetyl-L-ornithine zwitterion + L-glutamate -> N-acetyl-L-glutamate(2-) + L-ornithinium(1+) in the mitochondrion. N2-Acetyl-L-ornithine:L-glutamate N-acetyltransferase (2.3.1.35), encoded by KJX98420.
- L-argininium + water -> L-ornithinium(1+) + Urea in the cytosol. L-Arginine amidinohydrolase (3.5.3.1), encoded by KJX98594.
- carbamoyl phosphate(2-) + L-ornithinium(1+) -> L-citrulline zwitterion + H+ + hydrogenphosphate in the cytosol. Carbamoyl-phosphate:L-ornithine carbamoyltransferase (2.1.3.3), encoded by KJX92242.
- 2-oxoglutarate + L-ornithinium(1+) -> L-glutamic 5-semialdehyde zwitterion + L-glutamate in the cytosol. L-Ornithine:2-oxo-acid aminotransferase (2.6.1.13), encoded by KJX97024.
- L-glutamic 5-semialdehyde zwitterion <-> (S)-1-pyrroline-5-carboxylate + water + H+ in the cytosol. spontaneous reaction, no gene assigned.
- (S)-1-pyrroline-5-carboxylate + 2 H+ + NADPH(4-) -> NADP(3-) + L-proline zwitterion in the cytosol. L-Proline:NADP+ 5-oxidoreductase (1.5.1.2), encoded by KJX94550 or KJY00039.
- (S)-1-pyrroline-5-carboxylate + 2 H+ + NADH(2-) -> NAD(1-) + L-proline zwitterion in the cytosol. L-Proline:NAD+ 5-oxidoreductase (1.5.1.2), encoded by KJX94550 or KJY00039.
- ATP(4-) + L-glutamate -> ADP(3-) + L-gamma-glutamyl phosphate(2-) in the cytosol. ATP:L-glutamate 5-phosphotransferase (2.7.2.11), encoded by KJY02410.
- L-gamma-glutamyl phosphate(2-) + H+ + NADPH(4-) -> L-glutamic 5-semialdehyde zwitterion + NADP(3-) + hydrogenphosphate in the cytosol. L-glutamate-5-semialdehyde:NADP+ 5-oxidoreductase (phosphorylating) (1.2.1.41), encoded by KJY00850.
- H+ + L-ornithinium(1+) -> carbon dioxide + putrescine in the cytosol. L-ornithine carboxy-lyase (putrescine-forming) (4.1.1.17), encoded by KJX95718.

Genes: KJY00743, KJY01957, KJX97185, KJX94385, KJX95724, KJY00717, KJY00850, KJX94550, KJY00039, KJX94209, KJX97377, KJX92242, KJY02460, KJX98420, KJX94763, KJX97024, KJY02410, KJX98594, KJX95718